D-alanine biosynthesis in Mycobacterium simulans

Class: Amino-acid biosynthesis. Proteins placed by automatic annotation (unreviewed entries).

Sub-pathway: D-alanine from L-alanine
Step 1 of 1: alanine racemase (EC 5.1.1.1). Genes: alr (MSIMFB_01065, A0A7Z7N983)
  L-alanine = D-alanine [RHEA:20249]
